Organism: Manihot esculenta
Source: MapMan bin assignment (MapMan store resource 540)

SNAP25-group component (3):
- LOC110600378 (SNAP25 homologous protein SNAP33)
- LOC110616005 (putative SNAP25 homologous protein SNAP30)
- LOC110616702 (SNAP25 homologous protein SNAP33)

MapMan bin: Vesicle trafficking > multi-pathway trafficking regulation > target membrane fusion > SNARE membrane fusion complexes > Qbc-type SNARE components
Identifier: 22.5.3.1.3
Parent bin: Vesicle trafficking > multi-pathway trafficking regulation > target membrane fusion > SNARE membrane fusion complexes
Child terms with annotated genes: Vesicle trafficking > multi-pathway trafficking regulation > target membrane fusion > SNARE membrane fusion complexes > Qbc-type SNARE components > SNAP25-group component (3)
